Organism: Suicoccus acidiformans. Proteins placed by automatic annotation (unreviewed entries).

Other members. Genes: mvk (CL176_10715, A0A347WMW8), CL176_10725 (A0A347WMX0)

Pathway: isopentenyl diphosphate biosynthesis via mevalonate pathway (isoprenoid biosynthesis) in Suicoccus acidiformans.
